# Lus10028181.g targets

Organism: Linum usitatissimum
Source: PlantRegMap
Method: promoter scan with the factor's binding motif, no further support

Genes with the motif in their promoter (386):
Lus10000133.g Lus10000174.g Lus10000278.g Lus10000290.g Lus10000366.g Lus10000431.g Lus10000449.g Lus10000572.g Lus10000629.g Lus10000724.g Lus10000812.g Lus10000814.g Lus10000815.g Lus10000904.g Lus10000958.g Lus10000978.g Lus10001190.g Lus10001399.g Lus10001471.g Lus10001574.g Lus10001682.g Lus10001958.g Lus10002186.g Lus10002276.g Lus10002327.g
Lus10002544.g Lus10002609.g Lus10002911.g Lus10002912.g Lus10003143.g Lus10003146.g Lus10003402.g Lus10003580.g Lus10003747.g Lus10003752.g Lus10003791.g Lus10004190.g Lus10004261.g Lus10004349.g Lus10004551.g Lus10004582.g Lus10004596.g Lus10004625.g Lus10004861.g Lus10005062.g Lus10005130.g Lus10005191.g Lus10005417.g Lus10005551.g Lus10005738.g
Lus10005768.g Lus10006056.g Lus10006360.g Lus10006573.g Lus10006717.g Lus10006726.g Lus10006943.g Lus10007047.g Lus10007100.g Lus10007301.g Lus10007651.g Lus10007699.g Lus10007713.g Lus10007777.g Lus10007797.g Lus10007847.g Lus10007876.g Lus10008186.g Lus10008269.g Lus10008409.g Lus10008555.g Lus10008734.g Lus10008873.g Lus10008902.g Lus10009013.g
Lus10009252.g Lus10009376.g Lus10009511.g Lus10009523.g Lus10009527.g Lus10009644.g Lus10009666.g Lus10009719.g Lus10009844.g Lus10009860.g Lus10009864.g Lus10009865.g Lus10009992.g Lus10010105.g Lus10010311.g Lus10010327.g Lus10010329.g Lus10010584.g Lus10010665.g Lus10010671.g Lus10011342.g Lus10011367.g Lus10011406.g Lus10011412.g Lus10011550.g
Lus10011853.g Lus10011978.g Lus10012143.g Lus10012202.g Lus10012291.g Lus10012357.g Lus10012399.g Lus10012434.g Lus10012531.g Lus10012609.g Lus10012742.g Lus10012771.g Lus10012875.g Lus10012880.g Lus10013300.g Lus10013409.g Lus10013414.g Lus10013510.g Lus10013556.g Lus10013678.g Lus10013703.g Lus10013866.g Lus10013993.g Lus10014002.g Lus10014228.g
Lus10014275.g Lus10014276.g Lus10014332.g Lus10014558.g Lus10014599.g Lus10014603.g Lus10014681.g Lus10014686.g Lus10014733.g Lus10014998.g Lus10015170.g Lus10015193.g Lus10015240.g Lus10015253.g Lus10015286.g Lus10015298.g Lus10015351.g Lus10015577.g Lus10015588.g Lus10015668.g Lus10015675.g Lus10015770.g Lus10015907.g Lus10016127.g Lus10016143.g
Lus10016146.g Lus10016215.g Lus10016288.g Lus10016357.g Lus10016412.g Lus10016427.g Lus10016660.g Lus10016840.g Lus10017108.g Lus10017144.g Lus10017214.g Lus10017362.g Lus10017384.g Lus10017500.g Lus10017547.g Lus10017636.g Lus10017883.g Lus10018045.g Lus10018373.g Lus10018380.g Lus10018648.g Lus10018709.g Lus10018887.g Lus10018931.g Lus10019039.g
Lus10019267.g Lus10019396.g Lus10019436.g Lus10019440.g Lus10019562.g Lus10019750.g Lus10020361.g Lus10020418.g Lus10020611.g Lus10020621.g Lus10020665.g Lus10020703.g Lus10020743.g Lus10020871.g Lus10021158.g Lus10021195.g Lus10021393.g Lus10021790.g Lus10021842.g Lus10021895.g Lus10022057.g Lus10022308.g Lus10022313.g Lus10022314.g Lus10022415.g
Lus10022627.g Lus10022751.g Lus10022790.g Lus10023115.g Lus10023326.g Lus10023405.g Lus10023683.g Lus10023712.g Lus10023923.g Lus10024057.g Lus10024087.g Lus10024223.g Lus10024353.g Lus10024627.g Lus10024705.g Lus10024743.g Lus10024836.g Lus10025069.g Lus10025188.g Lus10025234.g Lus10025281.g Lus10025383.g Lus10025431.g Lus10025540.g Lus10025565.g
Lus10025593.g Lus10025641.g Lus10025700.g Lus10025756.g Lus10025840.g Lus10025949.g Lus10025962.g Lus10025987.g Lus10026211.g Lus10026644.g Lus10026689.g Lus10026857.g Lus10026960.g Lus10026974.g Lus10026984.g Lus10027026.g Lus10027059.g Lus10027199.g Lus10027226.g Lus10027228.g Lus10027437.g Lus10027529.g Lus10027602.g Lus10027690.g Lus10027811.g
Lus10027859.g Lus10027922.g Lus10028251.g Lus10028262.g Lus10028287.g Lus10028378.g Lus10028384.g Lus10028510.g Lus10028542.g Lus10028930.g Lus10029074.g Lus10029311.g Lus10029436.g Lus10029475.g Lus10029632.g Lus10029698.g Lus10029795.g Lus10029964.g Lus10030115.g Lus10030152.g Lus10030419.g Lus10030444.g Lus10030603.g Lus10030655.g Lus10030680.g
Lus10030688.g Lus10030924.g Lus10030973.g Lus10031033.g Lus10031044.g Lus10031065.g Lus10031106.g Lus10031429.g Lus10031642.g Lus10031684.g Lus10031775.g Lus10031913.g Lus10032071.g Lus10032198.g Lus10032365.g Lus10032528.g Lus10032583.g Lus10032810.g Lus10032852.g Lus10033037.g Lus10033551.g Lus10033636.g Lus10033737.g Lus10033948.g Lus10034135.g
Lus10034203.g Lus10034335.g Lus10034478.g Lus10034552.g Lus10034568.g Lus10034618.g Lus10034792.g Lus10034853.g Lus10035220.g Lus10035223.g Lus10035228.g Lus10035495.g Lus10035907.g Lus10035989.g Lus10035990.g Lus10035994.g Lus10036077.g Lus10036121.g Lus10036482.g Lus10036625.g Lus10036736.g Lus10036751.g Lus10036774.g Lus10036777.g Lus10036781.g
Lus10036783.g Lus10036784.g Lus10036889.g Lus10036970.g Lus10037095.g Lus10037325.g Lus10037332.g Lus10037364.g Lus10037460.g Lus10037833.g Lus10037900.g Lus10037910.g Lus10038057.g Lus10038261.g Lus10038268.g Lus10038297.g Lus10038307.g Lus10038373.g Lus10038421.g Lus10038453.g Lus10038456.g Lus10038798.g Lus10038879.g Lus10039100.g Lus10039444.g
Lus10039553.g Lus10039658.g Lus10039687.g Lus10039690.g Lus10039792.g Lus10040051.g Lus10040336.g Lus10040460.g Lus10040648.g Lus10040649.g Lus10040706.g Lus10040771.g Lus10040852.g Lus10040891.g Lus10040903.g Lus10041073.g Lus10041080.g Lus10041104.g Lus10041105.g Lus10041109.g Lus10041190.g Lus10041234.g Lus10041280.g Lus10041416.g Lus10041623.g
Lus10041654.g Lus10041907.g Lus10042181.g Lus10042230.g Lus10042319.g Lus10042380.g Lus10042673.g Lus10042721.g Lus10043253.g Lus10043292.g Lus10043475.g
